Exchange and demand reactions in Granulicella mallensis MP5ACTX8
Subsystem of EMBL GEMs Granulicella mallensis MP5ACTX8, a genome-scale metabolic model of Granulicella mallensis MP5ACTX8. It holds 155 reactions.

Boundary reactions, extracellular space, both ways: D-Glucose; H2O; H+; 2-Phosphoglycolate; D-Glycerate 2-phosphate; L-Leucine; 3 Hydroxyphenylacetic acid; L-alanine-D-glutamate-meso-2,6-diaminoheptanedioate; 3-Phospho-D-glycerate; Chloride; L-alanine-D-glutamate-meso-2,6-diaminoheptanedioate-D-alanine; Dextrin; L-Arabinose; L Arabinitol; Acetaldehyde; Acetate; Choline; Cis-Aconitate; Phosphate; Ammonium; Adenine; L-Malate; D-Alanyl-D-alanine; D-Alanine; L-Arginine; Cys-Gly; Maltose; Amylose (n=300 repeat units, alpha-1,4-glc); N-Acetyl-D-glucosamine(anhydrous)N-Acetylmuramic acid; D Arabinose; Fe3+; L-Lysine; Ornithine; L-Aspartate; Arsenite; Arsenate; Potassium; L-Proline; Cellobiose; Methanol; Butyrate (n-C4:0); Benzaldehyde; Benzoate; Calcium; Choline sulfate; Citrate; Magnesium; Mn2+; Co2+; Zinc; Succinate; Formate; Oxalate; CO2; L-Carnitine; Cu2+; Cu+; Cyanate; O2; L-Glutamate; Cytidine; Diacetyl; Deoxycytidine; Deoxyribose; 1-deoxy-D-xylulose; D-Galacturonate; Ethanol; H2; Fe2+; Enterochelin; Formamide; L-Fucose; Fumarate; Sn-Glycero-3-phosphoethanolamine; D-Galactose; D-Galactonate; D-Galactarate; Galactitol; Reduced glutathione; D-Gluconate; D-Glucarate; D-Glucuronate; Beta-1,3/1,4-glucan (Barley, n=6, Glc beta1->3,4 Glc); Beta-1,3/1,4-glucan (Barley, n=4, Glc beta1->3,4 Glc); Glycerol 3-phosphate; Glycine betaine; Glycogen (n=1500 repeat units) (glc alpha 1,4/6 glc); Glycerol; 4-Amino-4-deoxy-L-arabinose modified core oligosaccharide lipid A (G. metallireducens, variant 1); 4-Amino-4-deoxy-L-arabinose modified core oligosaccharide lipid A (G. metallireducens, variant 2); Oxidized glutathione; Hydrogen peroxide; Guanine; Hydrogen sulfide; Protoheme; Hexanesulfonate; L-Histidine; 4-Hydroxyphenylacetate; Hypoxanthine; Taurine; Isobutyrate; Isocitrate; L-Isoleucine; Indole; KDO(2)-lipid IV(A); Lactose; KDO(2)-lipid (A); L-Lactate; Laminaribiose; Laminarin (n=30 repeat units, beta -1,3 glc); L-Lyxose; Maltoheptaose; Maltohexaose; Mannotetraose; Melibiose; Myo-Inositol hexakisphosphate; Molybdate; Undecaprenyl diphosphate; Methanesulfonate; Nitrite; Nitrate; Uridine; Oxaloacetate; Undecaprenyl diphosphate galactose-rhamnose-mannose-abequose-acetyl; Orotate; Phenylacetic acid; Propionate (n-C3:0); Putrescine; Pyruvate; Sulfate; L-Valine; Raffinose; Spermidine; L-Rhamnose; Salmochelin-S4; D-Sorbitol; Shikimate; Sulfur; Sucrose; L-tartrate; Tetrathionate; Thymidine; Toluene; Thiosulfate; Undecaprenyl phosphate; Xylan (4 backbone units, 1 glcur side chain); Xylotriose; D-Xylose; Xylobiose.
Boundary reactions, cytosol, leaves the system: P-Cresol; 4-Hydroxy-benzyl alcohol; 5'-deoxyribose; Bis-molybdopterin guanine dinucleotide; Lipoate (protein bound); Siroheme.